Organism: Nonomuraea rubra. Proteins placed by automatic annotation (unreviewed entries).

Sub-pathway: D-ribose 5-phosphate from beta-D-ribopyranose
Step 2 of 2: ribokinase (EC 2.7.1.15). Genes: rbsK (HD593_003473, A0A7X0NS80)
  D-ribose + ATP = D-ribose 5-phosphate + ADP + H(+) [RHEA:13697]

Pathway: D-ribose degradation (carbohydrate metabolism) in Nonomuraea rubra.
